MapMan bin: Protein biosynthesis > organelle machinery > mitochondrial ribosome > large ribosomal subunit proteome > component mtRPL36
Species: Oryza sativa ssp. japonica
Database: MapMan bin assignment (PLAZA 5.0)
Identifier: 17.7.1.1.29
Parent bin: Protein biosynthesis > organelle machinery > mitochondrial ribosome > large ribosomal subunit proteome

Genes assigned to this bin (1):
- LOC4334544 (uncharacterized LOC4334544)
